Gut microbiome atlas model msp_0137, a genome-scale metabolic model of unclassified Prevotella (metagenomic species pangenome msp_0137): subsystems with one or two reactions
The model file names no subsystems; reactions are grouped by the subsystem or pathway that their identifiers have in BiGG, VMH, KEGG or MetaCyc, so a group may be only a fragment of its pathway.

1. Pyrophosphate phosphohydrolase, EC 3.6.1.1
   H2O + PPi -> 2 Phosphate + 2 H+  (cytosol)
Subsystem: (aminomethyl)phosphonate degradation

1. pyruvate:NAD+ 2-oxidoreductase (CoA-acetylating), EC 1.2.4.1, 1.8.1.4, 2.3.1.12, 1.2.1.51
   NAD + CoA + Pyruvate -> NADH + CO2 + Acetyl-CoA  (cytosol)
Subsystem: pyruvate fermentation to acetate and lactate I

1. Superoxide:superoxide oxidoreductase, EC 1.15.1.1
   2 O2- -> O2 + H2O2  (cytosol)
Subsystem: superoxide radicals degradation

1. D-Glucose-1-phosphate phosphohydrolase, EC 3.1.3.10
   H2O + Glucose-1-phosphate -> Phosphate + D-Glucose + H+  (cytosol)
Subsystem: glucose and glucose-1-phosphate degradation

1. (S)-3-Hydroxy-3-methylglutaryl-CoA acetoacetate-lyase, EC 4.1.3.4
   HMG-CoA <-> Acetyl-CoA + Acetoacetate  (cytosol)
2. Succinyl-CoA:3-oxo-acid CoA-transferase, EC 2.8.3.5
   Succinyl-CoA + Acetoacetate <-> Succinate + Acetoacetyl-CoA  (cytosol)
Subsystem: Synthesis and degradation of ketone bodies

1. GTP 7,8-8,9-dihydrolase, EC 3.5.4.16
   H2O + GTP -> Formate + H+ + 7,8-Dihydroneopterin 3'-triphosphate  (cytosol)
Subsystem: superpathway of chorismate metabolism

1. O-Acetyl-L-homoserine acetate-lyase (adding methanethiol), EC 2.5.1.49, 4.2.99.10
   MTTL + O-Acetyl-L-homoserine -> Acetate + L-Methionine + H+  (cytosol)
Subsystem: S-methyl-5-thio-alpha-D-ribose 1-phosphate degradation II

1. Propanoate:CoA ligase (AMP-forming), EC 6.2.1.17, 6.2.1.1
   ATP + CoA + H+ + Propionate -> PPi + AMP + Propionyl-CoA  (cytosol)
Subsystem: beta-alanine biosynthesis II

1. D-Fructose 6-phosphate:D-glyceraldehyde-3-phosphate glycolaldehyde, EC 2.2.1.1
   D-fructose-6-phosphate + Glyceraldehyde3-phosphate <-> D-Xylulose5-phosphate + D-Erythrose4-phosphate  (cytosol)
2. Sedoheptulose 1,7-bisphosphate D-glyceraldehyde-3-phosphate-lyase, EC 4.1.2.13
   Sedoheptulose 1,7-bisphosphate <-> Glycerone-phosphate + D-Erythrose4-phosphate  (cytosol)
Subsystem: Carbon fixation in photosynthetic organisms

1. 3-Fumarylpyruvate acylhydrolase, EC 3.7.1.5
   H2O + 3-Fumarylpyruvate -> Pyruvate + H+ + Fumarate  (cytosol)
2. 3,4-Dihydroxyphenylethyleneglycol:NAD+ oxidoreductase, EC 1.1.1.1
   NADH + H+ + 3,4-Dihydroxymandelaldehyde -> NAD + 3,4-Dihydroxyphenylethyleneglycol  (cytosol)
Subsystem: Tyrosine metabolism

1. D-Arabinose-5-phosphate ketol-isomerase, EC 5.3.1.13
   D-Arabinose5-phosphate <-> D-Ribulose5-phosphate  (cytosol)
Subsystem: superpathway of (Kdo)2-lipid A biosynthesis

1. UDP galactose:undecaprenyl-phosphate galactose phosphotransferase, EC 2.7.8.6
   UDP-galactose + Undecaprenylphosphate <-> UMP + alpha-D-Galactosyl-diphosphoundecaprenol  (cytosol)
Subsystem: succinoglycan biosynthesis

1. D-Gluconate:NAD+ 5-oxidoreductase, EC 1.1.1.69
   NADH + H+ + 5-Dehydrogluconate -> NAD + GLCN  (cytosol)
2. D-Gluconate:NADP+ 5-oxidoreductase, EC 1.1.1.69
   NADPH + H+ + 5-Dehydrogluconate -> NADP + GLCN  (cytosol)
Subsystem: L-idonate degradation

1. ATP:Sedoheptulose 7-phosphate 1-phosphotransferase, EC 2.7.1.11
   ATP + Sedoheptulose7-phosphate -> ADP + Sedoheptulose 1,7-bisphosphate  (cytosol)
Subsystem: sedoheptulose bisphosphate bypass

1. L-Aspartate-4-semialdehyde hydro-lyase (adding pyruvate and, EC 4.2.1.52
   Pyruvate + L-Aspartate4-semialdehyde -> 2 H2O + H+ + Dihydrodipicolinate  (cytosol)
Subsystem: L-lysine biosynthesis I

1. Succinyl-CoA:citramalate CoA-transferase, EC 2.8.3.7
   Succinyl-CoA + Itaconate <-> Succinate + Itaconyl-CoA  (cytosol)
Subsystem: C5-Branched dibasic acid metabolism

1. 4-Carboxymuconolactone carboxy-lyase, EC 4.1.1.44
   H+ + 4-Carboxymuconolactone <-> CO2 + 3-oxoadipate-enol-lactone  (cytosol)
2. 4-Carboxymethylbut-3-en-4-olide enol-lactonohydrolase, EC 3.1.1.24
   H2O + 3-oxoadipate-enol-lactone -> H+ + 3-Oxoadipate  (cytosol)
Subsystem: Benzoate degradation

1. Cephalosporin-C acetylhdrolase, EC 3.1.1.41
   H2O + Cephalosporin C -> Acetate + H+ + Deacetylcephalosporin C  (cytosol)
2. Penicillin hydrolase, EC 3.5.2.6
   H2O + Penam -> H+ + Penicilloic acid  (cytosol)
Subsystem: Penicillin and cephalosporin biosynthesis

1. (R)-Propane-1,2-diol:NAD+ oxidoreductase, EC 1.1.1.77
   NADH + H+ + D-Lactaldehyde -> NAD + (R)-1,2-Propanediol  (cytosol)
Subsystem: methylglyoxal degradation VI

1. 5,10-Methylenetetrahydrofolate:glycine hydroxymethyltransferase, EC 2.1.2.1, 4.1.2.-
   Glycine + 4-Trimethylammoniobutanal <-> 3-Hydroxy-N6,N6,N6-trimethyl-L-lysine  (cytosol)
Subsystem: Lysine degradation

1. O3-Acetyl-L-serine acetate-lyase (adding hydrogen sulfide), EC 2.5.1.47
   O-Acetyl-L-serine + Selenide <-> Acetate + H+ + Selenocysteine  (cytosol)
Subsystem: superpathway of seleno-compound metabolism

1. epsilon-Caprolactone lactonohydrolase, EC 3.1.1.17
   H2O + 2-Oxepanone -> H+ + 6-Hydroxyhexanoate  (cytosol)
2. 6-Hydroxyhexanoate:NADP+ oxidoreductase, EC 1.1.1.2
   NADPH + H+ + 6-Oxohexanoate -> NADP + 6-Hydroxyhexanoate  (cytosol)
Subsystem: Caprolactam degradation

1. 2,5-Dihydro-5-oxofuran-2-acetate lyase (decyclizing), EC 5.5.1.1
   Muconolactone <-> H+ + cis,cis-Muconate  (cytosol)
Subsystem: catechol degradation to beta-ketoadipate

1. Estrone 3-sulfate sulfohydrolase, EC 3.1.6.1
   H2O + Estrone 3-sulfate -> Sulfate + H+ + Estrone  (cytosol)
Subsystem: Steroid hormone biosynthesis

1. D-threo-2,4-diaminopentanoate:NADP+ oxidoreductase(phosphorylating), EC 1.2.1.12, 1.4.1.12
   H2O + NADP + 2,4-Diaminopentanoate <-> NADPH + NH3 + H+ + 2-Amino-4-oxopentanoate  (cytosol)
Subsystem: D-Arginine and D-ornithine metabolism

1. dTDP-4-amino-4,6-dideoxy-D-galactose:2-oxoglutarate aminotransferase, EC 2.6.1.59, 2.6.1.33
   2-Oxoglutarate + dTDP-4-amino-4,6-dideoxy-D-galactose -> L-Glutamate + dTDP-4-oxo-6-deoxy-D-glucose  (cytosol)
Subsystem: enterobacterial common antigen biosynthesis

1. 3-Ketolactose galactohydrolase, EC 3.2.1.23
   H2O + 3-Ketolactose -> beta-D-Glucose + 3-Keto-beta-D-galactose  (cytosol)
Subsystem: lactose degradation II

1. 4-Methylmuconolactone lyase (decyclizing), EC 5.5.1.1
   4-Methylmuconolactone <-> H+ + 3-Methyl-cis,cis-muconate  (cytosol)
Subsystem: Toluene degradation

1. AMID5, EC 3.5.1.4
   H2O + Acrylamide -> NH3 + Acrylate  (cytosol)
2. phenylacetonitrile aminohydrolase, EC 3.5.5.1
   NH3 + PACT -> 2 H2O + H+ + Benzyl cyanide  (cytosol)
Subsystem: Styrene degradation

1. UDP-N-acetyl-D-mannosamine:N-acetyl-beta-D-, EC 2.4.1.187
   UDP-N-acetyl-D-mannosamine + Undecaprenyl diphospho N-acetyl-glucosamine <-> UDP + N-Acetyl-beta-D-mannosaminyl-1,4-N-acetyl-D- glucosaminyldiphosphoundecaprenol  (cytosol)
Subsystem: poly(ribitol phosphate) wall teichoic acid biosynthesis I (B. subtilis)

1. FMNH2:NAD+ oxidoreductase, EC 1.5.1.29
   NADH + FMN + H+ -> NAD + FMNH2  (cytosol)
2. FMNH2:NADP+ oxidoreductase, EC 1.5.1.29
   NADPH + FMN + H+ -> NADP + FMNH2  (cytosol)
Subsystem: Butirosin and neomycin biosynthesis

1. S-adenosyl-L-methionine:24-methylenelophenol C-methyltransferase, EC 2.1.1.143
   S-Adenosyl-L-methionine + 24-Methylene lophenol -> S-Adenosyl-homocysteine + H+ + 24-Ethylidene lophenol  (cytosol)
Subsystem: Steroid biosynthesis

1. sedoheptulose-7-phosphate:D-glyceraldehyde-3-phosphate, EC 2.2.1.1
   ribose-5-phosphate + Aminofructose 6-phosphate -> Sedoheptulose7-phosphate + Iminoerythrose 4-phosphate  (cytosol)
Subsystem: Biosynthesis of ansamycins

1. alcohol:NAD+ oxidoreductase, EC 1.1.1.1
   NADH + H+ + 1-Naphthaldehyde -> NAD + 1-Naphthalenemethanol  (cytosol)
2. alcohol:NAD+ oxidoreductase, EC 1.1.1.1
   NADH + H+ + 2-Naphthaldehyde -> NAD + (2-Naphthyl)methanol  (cytosol)
Subsystem: Naphthalene degradation

1. 1,2-Dihydronaphthalene-1,2-diol dehydrogenase, EC 1.3.1.20
   NADP + 1,2-Dihydronaphthalene-1,2-diol -> NADPH + H+ + 1,2-Naphthalenediol  (cytosol)
Subsystem: Metabolism of xenobiotics by cytochrome P450

1. Glutathione: 5-HPETE oxidoreductase, EC 1.11.1.9
   2 GSH + 5(S)-HPETE -> H2O + Oxidized glutathione + 5-HETE  (cytosol)
2. Glutathione: 15-HPETE oxidoreductase, EC 1.11.1.9
   2 GSH + 15(S)-HPETE -> H2O + Oxidized glutathione + 15(S)-HETE  (cytosol)
Subsystem: Arachidonic acid metabolism

1. rxn04865, EC 1.1.1.271
   GDP-4-dehydro-D-rhamnose <-> GDP-4-keto-6-L-deoxygalactose  (cytosol)
Subsystem: colanic acid building blocks biosynthesis

1. S-adenosyl-L-methionine:sarcosine N-methyltransferase, EC 2.1.1.156, 2.1.1.157
   S-Adenosyl-L-methionine + Sarcosine -> S-Adenosyl-homocysteine + H+ + Dimethylglycine  (cytosol)
2. S-adenosyl-L-methionine:N,N-dimethylglycine N-methyltransferase, EC 2.1.1.157
   S-Adenosyl-homocysteine + H+ + BET -> S-Adenosyl-L-methionine + Dimethylglycine  (cytosol)
Subsystem: glycine betaine biosynthesis IV (from glycine)

1. fatty-acid--CoA ligase (tetradecanoate), EC 6.2.1.3
   ATP + CoA + H+ + Myristic acid -> PPi + AMP + Myristoyl-CoA  (cytosol)
Subsystem: long-chain fatty acid activation

1. GDPmannose:dolichyl-phosphate O-beta-D-mannosyltransferase, EC 2.4.1.83
   GDP-mannose + Dolichyl phosphate <-> GDP + Dolichyl phosphate D-mannose  (cytosol)
Subsystem: N-Glycan biosynthesis

1. S-(5-deoxy-D-ribos-5-yl)-L-homocysteine homocysteine-lyase, EC 4.4.1.21
   S-Ribosylhomocysteine -> Homocysteine + 4-5-dihydroxy-2-3-pentanedione  (cytosol)
Subsystem: S-adenosyl-L-methionine cycle I

1. Acetyl-CoA:1-alkyl-sn-glycero-3-phosphate 2-O-acetyltransferase, EC 2.3.1.51
   Acyl-CoA + 1-Alkyl-sn-glycero-3-phosphate -> CoA + 2-Acyl-1-alkyl-sn-glycero-3-phosphate  (cytosol)
Subsystem: Ether lipid metabolism

1. D-Galactosyl-N-acetyl-D-galactosaminyl-(N-acetylneuraminyl)-D-, EC 3.2.1.23
   H2O + GM1 -> Galactose + GM2  (cytosol)
2. N-Acetyl-D-galactosaminyl-(N-acetylneuraminyl)-D-galactosyl-D-, EC 3.2.1.52
   H2O + GM2 -> N-Acetyl-D-chondrosamine + GM3  (cytosol)
Subsystem: Glycosphingolipid biosynthesis - ganglio series

1. rxn07456, EC 6.3.5.5
   2 ATP + NH3 + H2CO3 -> 2 ADP + Phosphate + H+ + Carbamoylphosphate  (cytosol)
Subsystem: UREA CYCLE

1. D-Ala-D-Ala dipeptidase, EC 3.4.13.22, 3.4.17.14
   H2O + Ala-Ala <-> 2 D-Alanine  (cytosol)
Subsystem: vancomycin resistance I

1. rxn07573, EC 1.1.1.-
   NADPH + H+ + 3-Oxostearoyl-CoA -> NADP + 3-Hydroxystearoyl-CoA  (cytosol)
Subsystem: Biosynthesis of unsaturated fatty acids

1. 2-Oxogluterate dehydrogenase, EC 1.2.4.2, 1.8.1.4, 2.3.1.61
   NAD + CoA + 2-Oxoglutarate -> NADH + CO2 + Succinyl-CoA  (cytosol)
Subsystem: superpathway of cytosolic glycolysis (plants), pyruvate dehydrogenase and TCA cycle

1. enoyl-[acyl-carrier-protein] reductase (NADH) (n-C16:0), EC 1.3.1.9
   NADH + H+ + (2E)-Hexadecenoyl-[acp] -> NAD + Palmitoyl-ACP  (cytosol)
2. fatty-acyl-ACP hydrolase, EC 3.1.2.14
   H2O + Palmitoyl-ACP -> H+ + Palmitate + ACP  (cytosol)
Subsystem: superpathway of fatty acid biosynthesis II (plant)

1. enoyl-[acyl-carrier-protein] reductase (NADPH) (n-C16:0), EC 1.3.1.10
   NADPH + H+ + (2E)-Hexadecenoyl-[acp] -> NADP + Palmitoyl-ACP  (cytosol)
Subsystem: palmitate biosynthesis I (animals and fungi)

1. ketol-acid reductoisomerase (2-Acetolactate), EC 1.1.1.86
   NADPH + H+ + 2-Aceto-2-hydroxybutanoate -> NADP + 2,3-Dihydroxy-3-methylvalerate  (cytosol)
Subsystem: superpathway of branched chain amino acid biosynthesis

1. Spermidine acetyltransferase, EC 2.3.1.57
   Acetyl-CoA + Spermidine -> CoA + H+ + N1-Acetylspermidine  (cytosol)
Subsystem: spermine and spermidine degradation I

1. beta-D-glucuronoside glucuronosohydrolase, EC 3.2.1.31
   H2O + Luteolin 7-O-[beta-D-glucuronosyl-(1->2)-beta-D-glucuronide]-4'-O-beta-D- glucuronide -> Glucuronate + Luteolin 7-O-beta-D-diglucuronide  (cytosol)
Subsystem: Flavone and flavonol biosynthesis

1. 1,5-anhydro-D-mannitol:NADP+ oxidoreductase, EC 1.1.1.292
   NADPH + H+ + 1,5-Anhydro-D-fructose -> NADP + 1,5-Anhydro-D-mannitol  (cytosol)
Subsystem: 1,5-anhydrofructose degradation

1. Monoethylglycinexylidide amidohydrolase, EC 3.1.1.1
   H2O + Monoethylglycinexylidide <-> H+ + 2,6-DMA + N-Ethylglycine  (cytosol)
Subsystem: Drug metabolism - cytochrome P450

1. S-sulfanylglutathione:oxygen oxidoreductase, EC 1.13.11.18
   H2O + O2 + S-Sulfanylglutathione -> GSH + Sulfite  (cytosol)
Subsystem: sulfide oxidation III (persulfide dioxygenase)

1. trans-3-Chloro-2-propene-1-ol:NAD+ oxidoreductase, EC 1.1.1.1
   NAD + trans-3-Chloro-2-propene-1-ol <-> NADH + H+ + 3-Chloroallyl aldehyde  (cytosol)
2. cis-3-Chloro-2-propene-1-ol:NAD+ oxidoreductase, EC 1.1.1.1
   NAD + cis-3-Chloro-2-propene-1-ol <-> NADH + H+ + cis-3-Chloroallyl aldehyde  (cytosol)
Subsystem: Chloroalkane and chloroalkene degradation

1. 2-dehydro-L-idonate:NADP+ 5-oxidoreductase, EC 1.1.1.274
   NADP + L-Sorbosonate <-> NADPH + H+ + 2,5-diketo-D-gluconate  (cytosol)
Subsystem: ketogluconate metabolism

1. ATP synthase (four protons for one ATP) (periplasm), EC 3.6.3.14, 7.1.2.2
   ADP [cytosol] + Phosphate [cytosol] + 4 H+ [extracellularC] -> H2O [cytosol] + ATP [cytosol] + 3 H+ [cytosol]
Subsystem: ATP biosynthesis

1. 4-Methyl-2-oxopentanoate:NAD+ oxidoreductase, EC 1.2.1.25
   ADP + Phosphate + Isovaleryl-CoA -> ATP + CoA + Isovaleric acid  (cytosol)
Subsystem: L-leucine degradation I